EMBL GEMs Segniliparus rugosus ATCC BAA 974: Pyruvate metabolism
Organism: Segniliparus rugosus ATCC BAA 974
5 reactions and 5 genes.
The model file names no subsystems; reactions are grouped by the subsystem or pathway that their identifiers have in BiGG, VMH, KEGG or MetaCyc, so a group may be only a fragment of its pathway.

1. Acetate kinase (ACKr), EC 2.7.2.15
   Acetate + ATP <-> Acetyl phosphate + ADP  (cytosol)
   Genes: WP_007469423.1

2. Acetyl-CoA synthetase (ACS), EC 6.2.1.1
   Acetate + ATP + CoA -> Acetyl-CoA + AMP + Diphosphate  (cytosol)
   Genes: WP_007469074.1 or WP_021030729.1

3. Aldose reductase (acetol) (ALR3)
   Acetol + H+ + NADPH -> (S)-Propane-1,2-diol + NADP+  (cytosol)

4. (S)-Malate:(acceptor) oxidoreductase (DMALRED), EC 1.1.5.4
   FAD + L-Malate -> FADH2 + Oxaloacetate  (cytosol)
   Genes: WP_007470966.1

5. Pyruvate decarboxylase (PYRDC), EC 4.1.1.1
   H+ + Pyruvate -> Acetaldehyde + CO2  (cytosol)
   Genes: WP_007469818.1

Genes: WP_007469423.1, WP_007469074.1, WP_021030729.1, WP_007470966.1, WP_007469818.1